# Vitamin B6 metabolism - Coccomyxa subellipsoidea
KEGG pathway csl00750
Organism: Coccomyxa subellipsoidea (Eukaryotes > Plants > Green algae > Trebouxiophyceae)
Genes are placed on KEGG's reference pathway by orthology. The organism may not use every step.
Class: Metabolism > Metabolism of cofactors and vitamins

## Reactions
2-Oxo-3-hydroxy-4-phosphobutanoate <=> O-Phospho-4-hydroxy-L-threonine. O-Phospho-4-hydroxy-L-threonine + 2-Oxoglutarate <=> 2-Oxo-3-hydroxy-4-phosphobutanoate + L-Glutamate (R05085, EC 2.6.1.52). Catalysed by phosphoserine aminotransferase: COCSUDRAFT_66577.
Pyridoxine phosphate => Pyridoxal phosphate. Pyridoxine phosphate + Oxygen <=> Hydrogen peroxide + Pyridoxal phosphate (R00278, EC 1.4.3.5). Catalysed by pyridoxamine 5'-phosphate oxidase: COCSUDRAFT_83579; pyridoxal 5'-phosphate synthase / NAD(P)H-hydrate epimerase: COCSUDRAFT_29912.
D-Ribose 5-phosphate + D-Glyceraldehyde 3-phosphate + L-Glutamine => Pyridoxal phosphate. D-Ribose 5-phosphate + D-Glyceraldehyde 3-phosphate + L-Glutamine <=> Pyridoxal phosphate + L-Glutamate + 3 H2O + Orthophosphate (R10089, EC 4.3.3.6). Catalysed by pyridoxal 5'-phosphate synthase pdxS subunit: COCSUDRAFT_53181.
O-Phospho-4-hydroxy-L-threonine => 4-Hydroxy-L-threonine. O-Phospho-4-hydroxy-L-threonine + H2O <=> 4-Hydroxy-L-threonine + Orthophosphate (R05086, EC 4.2.3.1). Catalysed by threonine synthase: COCSUDRAFT_67802.
Pyridoxine <=> Pyridoxal. Pyridoxine + NADP+ <=> Pyridoxal + NADPH + H+ (R01708, EC 1.1.1.65). Catalysed by pyridoxine 4-dehydrogenase: COCSUDRAFT_14065.
Pyridoxal => Pyridoxal phosphate. ATP + Pyridoxal <=> ADP + Pyridoxal phosphate (R00174, EC 2.7.1.35). Catalysed by pyridoxine kinase: COCSUDRAFT_18254.
Pyridoxal phosphate => Pyridoxal. Pyridoxal phosphate + H2O <=> Pyridoxal + Orthophosphate (R00173, EC 3.1.3.74). Catalysed by pyridoxal phosphate phosphatase PHOSPHO2: COCSUDRAFT_41939.
Pyridoxine <=> Pyridoxal. Pyridoxine + Oxygen <=> Pyridoxal + Hydrogen peroxide (R01711, EC 1.4.3.5). Catalysed by pyridoxamine 5'-phosphate oxidase: COCSUDRAFT_83579; pyridoxal 5'-phosphate synthase / NAD(P)H-hydrate epimerase: COCSUDRAFT_29912.
Pyridoxine => Pyridoxine phosphate. ATP + Pyridoxine <=> ADP + Pyridoxine phosphate (R01909, EC 2.7.1.35). Catalysed by pyridoxine kinase: COCSUDRAFT_18254.
Pyridoxine phosphate => Pyridoxine. Pyridoxine + Orthophosphate <=> Pyridoxine phosphate + H2O (R01911, EC 3.1.3.74). Catalysed by pyridoxal phosphate phosphatase PHOSPHO2: COCSUDRAFT_41939.
Pyridoxamine phosphate => Pyridoxal phosphate. Pyridoxamine phosphate + H2O + Oxygen <=> Pyridoxal phosphate + Ammonia + Hydrogen peroxide (R00277, EC 1.4.3.5). Catalysed by pyridoxamine 5'-phosphate oxidase: COCSUDRAFT_83579; pyridoxal 5'-phosphate synthase / NAD(P)H-hydrate epimerase: COCSUDRAFT_29912.
Pyridoxamine <=> Pyridoxal. Pyridoxamine + H2O + Oxygen <=> Pyridoxal + Ammonia + Hydrogen peroxide (R01710, EC 1.4.3.5). Catalysed by pyridoxamine 5'-phosphate oxidase: COCSUDRAFT_83579; pyridoxal 5'-phosphate synthase / NAD(P)H-hydrate epimerase: COCSUDRAFT_29912.
Pyridoxamine => Pyridoxamine phosphate. ATP + Pyridoxamine <=> ADP + Pyridoxamine phosphate (R02493, EC 2.7.1.35). Catalysed by pyridoxine kinase: COCSUDRAFT_18254.
Pyridoxamine phosphate => Pyridoxamine. Pyridoxamine + Orthophosphate <=> Pyridoxamine phosphate + H2O (R02494, EC 3.1.3.74). Catalysed by pyridoxal phosphate phosphatase PHOSPHO2: COCSUDRAFT_41939.
